Biotin biosynthesis in Hortaea werneckii EXF-2000

Class: Cofactor biosynthesis. Proteins placed by automatic annotation (unreviewed entries).

Other members. Genes: BTJ68_13813 (A0A1Z5SPP1), BTJ68_11481 (A0A1Z5SU24), BTJ68_01279 (A0A1Z5TRM8)
